Phospholipid metabolism in Agromyces mariniharenae

Class: Lipid metabolism. Proteins placed by automatic annotation (unreviewed entries).

Other members. Genes: FYC51_18435 (A0A5S4UVN9), pgsA (FYC51_00295, A0A5S4UZ64)
